Entner-Doudoroff pathway in Marinilongibacter aquaticus YYF0007

Genome GCF_020149935.1 (Bacteroidota); 1 of 1 orthologous groups present.

- Eda, 2-keto-3-deoxy-6-phosphogluconate aldolase (COG0800; EC 4.1.2.14): LAG90_RS01600 (WP_261450477.1, 218 aa), LAG90_RS15205 (WP_261448868.1, 222 aa)
  2-dehydro-3-deoxy-6-phospho-D-gluconate = D-glyceraldehyde 3-phosphate + pyruvate
